Glycosphingolipid biosynthesis - ganglio series - Nothobranchius furzeri (turquoise killifish)
KEGG pathway nfu00604
Organism: Nothobranchius furzeri (turquoise killifish) (Eukaryotes > Animals > Fishes > other Teleostei)
Genes are placed on KEGG's reference pathway by orthology. The organism may not use every step.
Class: Metabolism > Glycan biosynthesis and metabolism

Glycosphingolipid biosynthesis, ganglio series, LacCer => GT3 (module M00069, complete in this genome)
Step 1: Lactosylceramide => GM3. CMP-N-acetylneuraminate + Lactosylceramide <=> CMP + GM3 (R05937, EC 2.4.3.9). Catalysed by lactosylceramide alpha-2,3-sialyltransferase (sialyltransferase 9): st3gal5 (107390897).
Step 2: GM3 => GD3. CMP-N-acetylneuraminate + GM3 <=> CMP + GD3 (R05940, EC 2.4.3.8). Catalysed by alpha-N-acetylneuraminate alpha-2,8-sialyltransferase (sialyltransferase 8A): st8sia1 (107379800).
Step 3: GD3 => GT3. CMP-N-acetylneuraminate + GD3 <=> CMP + GT3 (R05947, EC 2.4.3.8). Catalysed by alpha-N-acetyl-neuraminate alpha-2,8-sialyltransferase (sialyltransferase 8E): st8sia5 (107374752); alpha-N-acetylneuraminate alpha-2,8-sialyltransferase (sialyltransferase 8A): st8sia1.

Further reactions
Lactosylceramide => GA2. UDP-N-acetyl-D-galactosamine + Lactosylceramide <=> UDP + GA2 (R05938, EC 2.4.1.92). Catalysed by (N-Acetylneuraminyl)-galactosylglucosylceramide N-acetylgalactosaminyltransferase: b4galnt1b (107385684), b4galnt1a (107390873).
GA2 => Asialo-GM1. UDP-D-galactose + GA2 <=> UDP + Asialo-GM1 (R05956, EC 2.4.1.62). Catalysed by ganglioside galactosyltransferase: b3galt4 (107391227).
Asialo-GM1 => GM1b. CMP-N-acetylneuraminate + Asialo-GM1 <=> CMP + GM1b (R05957, EC 2.4.3.2). Catalysed by beta-galactoside alpha-2,3-sialyltransferase (sialyltransferase 4A): 107395861; beta-galactoside alpha-2,3-sialyltransferase (sialyltransferase 4B): st3gal2 (107389147).
GM1b => GD1c. CMP-N-acetylneuraminate + GM1b <=> CMP + GD1c (R05958). Catalysed by alpha-N-acetyl-neuraminate alpha-2,8-sialyltransferase (sialyltransferase 8E): st8sia5.
GM1b => GD1a. CMP-N-acetylneuraminate + GM1b <=> CMP + GD1a (R05959, EC 2.4.3.7). Catalysed by N-acetylgalactosaminide alpha-2,6-sialyltransferase (sialyltransferase 7C): st6galnac3 (107383508); N-acetylgalactosaminide alpha-2,6-sialyltransferase (sialyltransferase 7D): st6galnac4 (107374797); N-acetylgalactosaminide alpha-2,6-sialyltransferase (sialyltransferase 7E): st6galnac5a (107383507), st6galnac5b (107393242); N-acetylgalactosaminide alpha-2,6-sialyltransferase (sialyltransferase 7F): st6galnac6 (107374792).
GM3 => GM2. UDP-N-acetyl-D-galactosamine + GM3 <=> UDP + GM2 (R05939, EC 2.4.1.92). Catalysed by (N-Acetylneuraminyl)-galactosylglucosylceramide N-acetylgalactosaminyltransferase: b4galnt1b, b4galnt1a.
GM2 => GM1. UDP-D-galactose + GM2 <=> UDP + GM1 (R05941, EC 2.4.1.62). Catalysed by ganglioside galactosyltransferase: b3galt4.
GM1 => GD1a. CMP-N-acetylneuraminate + GM1 <=> CMP + GD1a (R05942, EC 2.4.3.2). Catalysed by beta-galactoside alpha-2,3-sialyltransferase (sialyltransferase 4A): 107395861; beta-galactoside alpha-2,3-sialyltransferase (sialyltransferase 4B): st3gal2.
GD1a => GT1a. CMP-N-acetylneuraminate + GD1a <=> CMP + GT1a (R05943, EC 2.4.3.-). Catalysed by alpha-N-acetyl-neuraminate alpha-2,8-sialyltransferase (sialyltransferase 8E): st8sia5.
GD1a => GT1aalpha. CMP-N-acetylneuraminate + GD1a <=> CMP + GT1aalpha (R05945). Catalysed by N-acetylgalactosaminide alpha-2,6-sialyltransferase (sialyltransferase 7F): st6galnac6.
GM1 => GM2. GM1 + H2O <=> GM2 + D-Galactose (R06010, EC 3.2.1.23). Catalysed by beta-galactosidase: glb1 (107375296).
GM2 => GM3. GM2 + H2O <=> GM3 + N-Acetyl-D-galactosamine (R06004, EC 3.2.1.52). Catalysed by hexosaminidase: hexb (107374957), hexa (107388519).
GD3 => GD2. UDP-N-acetyl-D-galactosamine + GD3 <=> UDP + GD2 (R05946, EC 2.4.1.92). Catalysed by (N-Acetylneuraminyl)-galactosylglucosylceramide N-acetylgalactosaminyltransferase: b4galnt1b, b4galnt1a.
GD2 => GD1b. UDP-D-galactose + GD2 <=> UDP + GD1b (R05948, EC 2.4.1.62). Catalysed by ganglioside galactosyltransferase: b3galt4.
GD1b => GT1b. CMP-N-acetylneuraminate + GD1b <=> CMP + GT1b (R05949, EC 2.4.3.2). Catalysed by beta-galactoside alpha-2,3-sialyltransferase (sialyltransferase 4A): 107395861; beta-galactoside alpha-2,3-sialyltransferase (sialyltransferase 4B): st3gal2.
GT1b => GQ1b. CMP-N-acetylneuraminate + GT1b <=> CMP + GQ1b (R05950, EC 2.4.99.-). Catalysed by alpha-N-acetyl-neuraminate alpha-2,8-sialyltransferase (sialyltransferase 8E): st8sia5.
GT1b => GQ1balpha. CMP-N-acetylneuraminate + GT1b <=> CMP + GQ1balpha (R05951). Catalysed by N-acetylgalactosaminide alpha-2,6-sialyltransferase (sialyltransferase 7F): st6galnac6.
GT3 => GT2. UDP-N-acetyl-D-galactosamine + GT3 <=> UDP + GT2 (R05952, EC 2.4.1.92). Catalysed by (N-Acetylneuraminyl)-galactosylglucosylceramide N-acetylgalactosaminyltransferase: b4galnt1b, b4galnt1a.
GT2 => GT1c. UDP-D-galactose + GT2 <=> UDP + GT1c (R05953, EC 2.4.1.62). Catalysed by ganglioside galactosyltransferase: b3galt4.

Other genes on the map
slc33a1 (107380536): acetyl-coenzyme A transporter 1 isoform X1 [K03372; EC 2.3.1.-]

Modules complete in this genome
Glycosphingolipid biosynthesis, ganglio series, LacCer => GT3 (M00069)
